ADP-L-glycero-beta-D-manno-heptose biosynthesis in Desulfurispirillum indicum S5

Class: Nucleotide-sugar biosynthesis. Proteins placed by automatic annotation (unreviewed entries).

Sub-pathway: ADP-L-glycero-beta-D-manno-heptose from D-glycero-beta-D-manno-heptose 7-phosphate
Step 3 of 4: D-glycero-beta-D-manno-heptose 1-phosphate adenylyltransferase (EC 2.7.7.70); D-glycero-beta-D-manno-heptose-7-phosphate kinase (EC 2.7.1.167). Genes: hldE (Selin_0089, E6W4X0)
  D-glycero-beta-D-manno-heptose 1-phosphate + ATP + H(+) = ADP-D-glycero-beta-D-manno-heptose + diphosphate [RHEA:27465]
  D-glycero-beta-D-manno-heptose 7-phosphate + ATP = D-glycero-beta-D-manno-heptose 1,7-bisphosphate + ADP + H(+) [RHEA:27473]
